# RNA biosynthesis > RNA polymerase II-dependent transcription > transcription elongation > ELONGATOR transcription elongation complex > component ELP2

Organism: Brachypodium distachyon
Source: MapMan bin assignment (PLAZA 5.0)

Genes assigned to this bin (1):
- LOC100829620 (elongator complex protein 2)

Identifier: 15.3.5.2.2
Parent bin: RNA biosynthesis > RNA polymerase II-dependent transcription > transcription elongation > ELONGATOR transcription elongation complex
